Pathway: Bacterial secretion system - Thermococcus piezophilus
KEGG pathway tpie03070
Organism: Thermococcus piezophilus (Prokaryotes > Archaea > Methanobacteriota > Thermococcus)
Genes are placed on KEGG's reference pathway by orthology. The organism may not use every step.
Class: Environmental Information Processing > Membrane transport

Gram-negative bacteria secrete a wide range of proteins whose functions include biogenesis of organelles, such as pilli and flagella, nutrient acquisition, virulence, and efflux of drugs and other toxins. Six distinct secretion systems have been shown to mediate protein export through the inner and outer membranes of Gram-negative bacteria. These pathways are highly conserved throughout the Gram-negative bacterial species. In Gram-positive bacteria, secreted proteins are commonly translocated across the single membrane by the Sec pathway or the two-arginine (Tat) pathway.

## Genes
  A7C91_03365: preprotein translocase subunit SecD [K03072]
  A7C91_03370: preprotein translocase subunit SecF [K03074]
  A7C91_06380: preprotein translocase subunit SecY [K03076]
  A7C91_08985: signal recognition particle-docking protein FtsY [K03110]
  A7C91_06565: signal recognition particle protein [K03106; EC 3.6.5.4]
